LPS lipid A biosynthesis in Olivibacter domesticus

Class: Bacterial outer membrane biogenesis. Proteins placed by automatic annotation (unreviewed entries).

Member: UDP-3-O-(3-hydroxymyristoyl)glucosamine N-acyltransferase (EC 2.3.1.191). Genes: lpxD (SAMN05661044_04276, A0A1H7VP11)
  a UDP-3-O-[(3R)-3-hydroxyacyl]-alpha-D-glucosamine + a (3R)-hydroxyacyl-[ACP] = a UDP-2-N,3-O-bis[(3R)-3-hydroxyacyl]-alpha-D-glucosamine + holo-[ACP] + H(+) [RHEA:53836]
